# Chromatin organisation > nucleosome remodeling > ISWI chromatin remodeling complexes > ISWI-CRA complex

Organism: Solanum tuberosum
Source: MapMan bin assignment (PLAZA 5.0)

Chromatin organisation > nucleosome remodeling > ISWI chromatin remodeling complexes > ISWI-CRA complex > component ARID5 (1):
- LOC102586778 (AT-rich interactive domain-containing protein 4)

Chromatin organisation > nucleosome remodeling > ISWI chromatin remodeling complexes > ISWI-CRA complex > component FHA (1):
- LOC102596119 (transcriptional activator FHA1-like)

Identifier: 12.4.2.3
Parent bin: Chromatin organisation > nucleosome remodeling > ISWI chromatin remodeling complexes
Child terms with annotated genes: Chromatin organisation > nucleosome remodeling > ISWI chromatin remodeling complexes > ISWI-CRA complex > component ARID5 (1); Chromatin organisation > nucleosome remodeling > ISWI chromatin remodeling complexes > ISWI-CRA complex > component FHA (1)
